Lipoic acid metabolism - Tepidimonas sp. HKU77
KEGG pathway tek00785
Organism: Tepidimonas sp. HKU77 (Prokaryotes > Bacteria > Betaproteobacteria > Tepidimonas)
Genes are placed on KEGG's reference pathway by orthology. The organism may not use every step.
Only part of this genome's gene assignments is listed here.
Class: Metabolism > Metabolism of cofactors and vitamins

[Glycine cleavage system (module M00621, partly present)]
1. Glycine + Lipoylprotein => [Protein]-S8-aminomethyldihydrolipoyllysine + CO2. Reaction R03425.
2. [Protein]-S8-aminomethyldihydrolipoyllysine + Tetrahydrofolate <=> Dihydrolipoylprotein + 5,10-Methylenetetrahydrofolate + Ammonia (R04125, EC 2.1.2.10). Catalysed by glycine cleavage system T protein (aminomethyltransferase): gcvT (ACPP3B_10280).
3. Dihydrolipoylprotein <=> Lipoylprotein. Dihydrolipoylprotein + NAD+ <=> Lipoylprotein + NADH + H+ (R03815, EC 1.8.1.4). Catalysed by dihydrolipoyl dehydrogenase: lpdA (ACPP3B_12960).
4. From the substrate of step 2: Glycine + Tetrahydrofolate => Ammonia + 5,10-Methylenetetrahydrofolate. Glycine + Tetrahydrofolate + NAD+ <=> 5,10-Methylenetetrahydrofolate + Ammonia + CO2 + NADH + H+ (R01221, EC 1.4.1.27). Catalysed by dihydrolipoyl dehydrogenase: lpdA; glycine cleavage system T protein (aminomethyltransferase): gcvT.

[Further reactions]
Enzyme N6-(dihydrolipoyl)lysine <=> Enzyme N6-(lipoyl)lysine. Enzyme N6-(dihydrolipoyl)lysine + NAD+ <=> Enzyme N6-(lipoyl)lysine + NADH + H+ (R07618, EC 1.8.1.4). Catalysed by dihydrolipoyl dehydrogenase: lpdA.
